abscisic acid biosynthesis

Organism: Helianthus annuus
Source: SunflowerCyc enzyme list, placed on PMN pathways by enzyme name (computationally predicted pathway/genome database)

Reaction steps:
1. violaxanthin => trans-neoxanthin (EC 5.3.99.9; RXN1F-155)
   enzyme: neoxanthin synthase, encoded by HanXRQChr12g0376541, HanXRQChr15g0471501
2. trans-neoxanthin => 9'-cis-neoxanthin (EC 5.2.1; RXN-8074)
   no enzyme is linked to this step in the database
3. 9'-cis-neoxanthin + dioxygen => 2-cis,4-trans-xanthoxin + (3S,5R,6R)-3,5-dihydroxy-6,7-didehydro-5,6-dihydro-12'-apo-β-caroten-12'-al (EC 1.13.11.51; RXN-698)
   enzyme: 9-cis-epoxycarotenoid dioxygenase, encoded by HanXRQChr16g0531971, HanXRQChr04g0114331, HanXRQChr09g0254251, HanXRQChr13g0401841, HanXRQChr13g0399061, HanXRQChr13g0401881, HanXRQChr13g0401851, HanXRQChr17g0538671, HanXRQChr17g0538661, HanXRQChr15g0480901, HanXRQChr15g0492301, HanXRQChr02g0059541, HanXRQChr11g0329931, HanXRQChr08g0227631, HanXRQChr10g0301261
4. 2-cis,4-trans-xanthoxin + NAD+ => (+)-cis-abscisic aldehyde + NADH + H+ (EC 1.1.1.288; 1.1.1.288-RXN)
   enzyme: xanthoxin dehydrogenase, encoded by HanXRQChr03g0078781, HanXRQChr15g0463421, HanXRQChr02g0053581, HanXRQChr10g0287931
5. (+)-cis-abscisic aldehyde + H2O + dioxygen => H+ + 2-cis-abscisate + hydrogen peroxide (EC 1.2.3.14; 1.2.3.14-RXN)
   no enzyme is linked to this step in the database

Genes (21): HanXRQChr12g0376541, HanXRQChr15g0471501, HanXRQChr16g0531971, HanXRQChr04g0114331, HanXRQChr09g0254251, HanXRQChr13g0401841, HanXRQChr13g0399061, HanXRQChr13g0401881, HanXRQChr13g0401851, HanXRQChr17g0538671, HanXRQChr17g0538661, HanXRQChr15g0480901, HanXRQChr15g0492301, HanXRQChr02g0059541, HanXRQChr11g0329931, HanXRQChr08g0227631, HanXRQChr10g0301261, HanXRQChr03g0078781, HanXRQChr15g0463421, HanXRQChr02g0053581, HanXRQChr10g0287931

Identifier: PWY-695
Synonyms: ABA synthesis
Pathway class: Abscisic Acid Biosynthesis
Linked pathways: 2-cis-abscisate -> abscisic acid degradation to phaseic acid -> abscisic acid degradation by glucosylation
Expected taxonomic range: Embryophyta
Evidence in the reference record: experimental
References: PMID 15862093, 12692318

Summary (from the reference record of this pathway):
Abscisic acid was initially thought to induce abscission of leaves. Now, however, abscission is known to be regulated by ethylene. Accumulation of ABA during seed development has been associated with maturation of the seed, development of desiccation tolerance and suppression of vivipary. Rapid increases of ABA has also been linked to water stress-induced closure of stomata. (Buchanan et al, Biochemistry and Molecular Biology of Plants).
